D-ribose degradation in Caldisericum exile AZM16c01

Class: Carbohydrate metabolism. Proteins placed by automatic annotation (unreviewed entries).

Sub-pathway: D-ribose 5-phosphate from beta-D-ribopyranose
Step 2 of 2: ribokinase (EC 2.7.1.15). Genes: rbsk (CSE_14110, A0A7U6GFT8)
  D-ribose + ATP = D-ribose 5-phosphate + ADP + H(+) [RHEA:13697]
